phaeogem Pelvetia canaliculata: phosphatidylcholine acyl editing
Organism: Pelvetia canaliculata
4 reactions and 44 genes.

1. Palmitate:CoA ligase (AMP-forming) (RXN-7904)
   a long-chain fatty acid + CoA + ATP => a long-chain fatty acyl-CoA + diphosphate + AMP  (cytosol)
   Genes: (P_canaliculata_contig8151_21919_1) or (P_canaliculata_contig14672_5911_1) or (P_canaliculata_contig17491_8847_1) or (P_canaliculata_contig304_13626_1) or (P_canaliculata_contig179_9074_1) or (P_canaliculata_contig9427_23443_1) or (P_canaliculata_contig18708_9422_1) or (P_canaliculata_contig2313_11256_1) or (P_canaliculata_contig6027_19304_1) or (P_canaliculata_contig4470_16763_1 and P_canaliculata_contig6_19247_1) or (P_canaliculata_contig27165_12594_1) or (P_canaliculata_contig70_20486_1) or (P_canaliculata_contig466_17097_1 and P_canaliculata_contig16748_8240_1 and P_canaliculata_contig24261_11627_1) or (P_canaliculata_contig466_17097_1 and P_canaliculata_contig16748_8240_1 and P_canaliculata_contig24261_11627_1 and P_canaliculata_contig70_20486_1)

2. 1-acyl-sn-glycero-3-phosphocholine acyltransferase (2.3.1.23-RXN)
   an acyl-CoA + a 2-lysophosphatidylcholine <=> CoA + a phosphatidylcholine  (cytosol)
   Genes: (P_canaliculata_contig10475_656_1) or (P_canaliculata_contig30280_13594_1 and P_canaliculata_contig137_4755_1) or (P_canaliculata_contig5283_18153_1) or (P_canaliculata_contig21515_10644_1)

3. phosphatidylcholine 1-acylhydrolase (PHOSPHOLIPASE-A1-RXN)
   a phosphatidylcholine + H2O => a 1-lysophosphatidylcholine + a fatty acid + H+  (cytosol)
   Genes: (P_canaliculata_contig3707_15185_1) or (P_canaliculata_contig38485_15487_1) or (P_canaliculata_contig6952_20413_1 and P_canaliculata_contig3067_13679_1) or (P_canaliculata_contig19919_9969_1) or (P_canaliculata_contig7279_20836_1)

4. Lecithinase A (PHOSPHOLIPASE-A2-RXN)
   a phosphatidylcholine + H2O => a 2-lysophosphatidylcholine + a fatty acid + H+  (cytosol)
   Genes: (P_canaliculata_contig37877_15347_1) or (P_canaliculata_contig4929_17571_1 and P_canaliculata_contig12779_3606_1) or (P_canaliculata_contig14348_5584_1) or (P_canaliculata_contig336_14399_1) or (P_canaliculata_contig22331_10946_1) or (P_canaliculata_contig1254_3323_1) or (P_canaliculata_contig8589_22411_1) or (P_canaliculata_contig1817_9211_1) or (P_canaliculata_contig28416_13039_1) or (P_canaliculata_contig13741_4812_1) or (P_canaliculata_contig19_9567_1 and P_canaliculata_contig3_13483_1 and P_canaliculata_contig14348_5584_1) or (P_canaliculata_contig8702_22550_1 and P_canaliculata_contig2875_13121_1) or (P_canaliculata_contig19_9567_1 and P_canaliculata_contig3_13483_1) or (P_canaliculata_contig4929_17571_1) or (P_canaliculata_contig506_17806_1) or (P_canaliculata_contig92241_23205_1) or (P_canaliculata_contig19919_9969_1) or (P_canaliculata_contig12779_3606_1)